NAD biosynthesis in Pengzhenrongella sicca LRZ-2

Genome GCF_017569225.1 (Actinomycetota); 9 of 9 orthologous groups present.

- NadB, Aspartate oxidase (COG0029; EC 1.4.3.16): J4E96_RS01770 (WP_227425625.1, 575 aa)
  L-aspartate + O2 = iminosuccinate + H2O2
- NadA, Quinolinate synthase (COG0379; EC 2.5.1.72): J4E96_RS13535 (WP_227422622.1, 401 aa)
  iminosuccinate + dihydroxyacetone phosphate = quinolinate + phosphate + 2 H2O + H(+)
- NadC, Nicotinate-nucleotide pyrophosphorylase (COG0157; EC 2.4.2.19): J4E96_RS01775 (WP_227425626.1, 285 aa)
  nicotinate beta-D-ribonucleotide + CO2 + diphosphate = quinolinate + 5-phospho-alpha-D-ribose 1-diphosphate + 2 H(+)
- PncB, Nicotinate phosphoribosyltransferase (COG1488; EC 6.3.4.21): J4E96_RS05305 (WP_227424736.1, 465 aa)
  5-phospho-alpha-D-ribose 1-diphosphate + nicotinate + ATP + H2O = nicotinate beta-D-ribonucleotide + ADP + phosphate + diphosphate
- NadD, Nicotinate mononucleotide adenylyltransferase (COG1057; EC 2.7.7.18): J4E96_RS14975 (WP_227422876.1, 201 aa)
  nicotinate beta-D-ribonucleotide + ATP + H(+) = deamido-NAD(+) + diphosphate
- NadE, NAD+ synthase (COG0171; EC 6.3.1.5): J4E96_RS13690 (WP_227422652.1, 564 aa)
  deamido-NAD(+) + NH4(+) + ATP = AMP + diphosphate + NAD(+) + H(+)
- NadR, Nicotinamide mononucleotide adenylyltransferase (COG1056; EC 2.7.7.1): J4E96_RS08285 (WP_227425277.1, 359 aa)
  beta-nicotinamide D-ribonucleotide + ATP + H(+) = diphosphate + NAD(+)
- PncC, Nicotinamide mononucleotide deamidase (COG1546; EC 3.5.1.42): J4E96_RS06490 (WP_227424954.1, 183 aa)
  beta-nicotinamide D-ribonucleotide + H2O = nicotinate beta-D-ribonucleotide + NH4(+)
- NadR3, Ribosylnicotinamide kinase (COG3172; EC 2.7.1.22): J4E96_RS08285 (WP_227425277.1, 359 aa)
  beta-nicotinamide D-riboside + ATP = beta-nicotinamide D-ribonucleotide + ADP + H(+)
